DTMP biosynthesis via salvage pathway in Reinekea marinisedimentorum

Class: Pyrimidine metabolism. Proteins placed by automatic annotation (unreviewed entries).

Sub-pathway: dTMP from thymine
Step 1 of 2: thymidine phosphorylase (EC 2.4.2.4); pyrimidine-nucleoside phosphorylase (EC 2.4.2.2). Genes: deoA (BCF53_10825, A0A4V2UJM0)
  thymidine + phosphate = 2-deoxy-alpha-D-ribose 1-phosphate + thymine [RHEA:16037]
